Protoheme biosynthesis in Pseudomonas mucidolens

Class: Porphyrin-containing compound metabolism. Proteins placed by automatic annotation (unreviewed entries).

Sub-pathway: protoheme from protoporphyrin-IX
Step 1 of 1: protoporphyrin ferrochelatase (EC 4.98.1.1); coproporphyrin ferrochelatase (EC 4.99.1.9). Genes: hemH (SAMN05216202_3675, A0A1H2NG56)
  heme b + 2 H(+) = protoporphyrin IX + Fe(2+) [RHEA:22584]
  Fe-coproporphyrin III + 2 H(+) = coproporphyrin III + Fe(2+) [RHEA:49572]

Not placed at a step:
Other members. Genes: SAMN05216202_4853 (A0A1H2NY10)
